Organism: Oropetium thomaeum
Source: MapMan bin assignment (PLAZA 5.0)

Genes assigned to this bin (1):
- Ot_Chr3_g07125

MapMan bin: Lipid metabolism > fatty acid biosynthesis > endoplasmic reticulum-localized fatty acid elongase (FAE) system > fatty acid elongation complex > enoyl-CoA reductase (ECR)
Identifier: 5.1.6.1.3
Parent bin: Lipid metabolism > fatty acid biosynthesis > endoplasmic reticulum-localized fatty acid elongase (FAE) system > fatty acid elongation complex
